Starch biosynthesis in Microthlaspi erraticum

Class: Glycan biosynthesis. Proteins placed by automatic annotation (unreviewed entries).

Member: glucose-1-phosphate adenylyltransferase (EC 2.7.7.27). Genes: MERR_LOCUS7861 (A0A6D2HYW0), MERR_LOCUS10920 (A0A6D2IF85), MERR_LOCUS22430 (A0A6D2J5Y7), MERR_LOCUS29466 (A0A6D2JQY1), MERR_LOCUS32037 (A0A6D2KAI0), MERR_LOCUS49197 (A0A6D2LKP1)
  alpha-D-glucose 1-phosphate + ATP + H(+) = ADP-alpha-D-glucose + diphosphate [RHEA:12120]
Member: starch synthase (EC 2.4.1.21). Genes: MERR_LOCUS10584 (A0A6D2I9T2), MERR_LOCUS21897 (A0A6D2J430), MERR_LOCUS25020 (A0A6D2JA25), MERR_LOCUS25886 (A0A6D2JFS0), MERR_LOCUS30028 (A0A6D2JSL0)
  [(1->4)-alpha-D-glucosyl](n) + ADP-alpha-D-glucose = [(1->4)-alpha-D-glucosyl](n+1) + ADP + H(+) [RHEA:18189]
Other members. Genes: MERR_LOCUS18878 (A0A6D2IT10), MERR_LOCUS21245 (A0A6D2JAE5), MERR_LOCUS48125 (A0A6D2L5A2), MERR_LOCUS46538 (A0A6D2LHA3)
